One subsystem of Hypericibacter-adhaerens (paromita98/RECONSTRUCTION-OF-GENOME-SCALE-METABOLIC-MODEL), a genome-scale metabolic model of Hypericibacter adhaerens: 33 reactions and 1 gene.

1. Butanoate:CoA ligase (AMP-forming), EC 6.2.1.3
   ATP + CoA + Butyrate => PPi + H+ + AMP + Butyryl-CoA  (cytosol)
   Genes: NZ_CP042582_1_3287269_3285674
   KEGG R01176; MetaNetX MNXR106852

2. Palmitate:CoA ligase (AMP-forming), EC 6.2.1.3
   ATP + CoA + Palmitate => PPi + H+ + AMP + Palmitoyl-CoA  (cytosol)
   Genes: NZ_CP042582_1_3287269_3285674
   KEGG R01280; MetaNetX MNXR99153

3. FACOAL140(ISO), EC 6.2.1.3
   ATP + CoA + fa1 => PPi + AMP + fa1coa  (cytosol)
   Genes: NZ_CP042582_1_3287269_3285674

4. FACOAL150(anteiso), EC 6.2.1.3
   ATP + CoA + fa4 => PPi + AMP + fa4coa  (cytosol)
   Genes: NZ_CP042582_1_3287269_3285674

5. FACOAL150(ISO), EC 6.2.1.3
   ATP + CoA + fa3 => PPi + AMP + fa3coa  (cytosol)
   Genes: NZ_CP042582_1_3287269_3285674

6. FACOAL160(ISO), EC 6.2.1.3
   ATP + CoA + fa6 => PPi + AMP + fa6coa  (cytosol)
   Genes: NZ_CP042582_1_3287269_3285674

7. FACOAL170(anteiso), EC 6.2.1.3
   ATP + CoA + fa12 => PPi + AMP + fa12coa  (cytosol)
   Genes: NZ_CP042582_1_3287269_3285674

8. FACOAL170(ISO), EC 6.2.1.3
   ATP + CoA + fa11 => PPi + AMP + fa11coa  (cytosol)
   Genes: NZ_CP042582_1_3287269_3285674

9. acyl-coenzyme A ligase, EC 6.2.1.3
   ATP + CoA + Myristic acid => PPi + H+ + AMP + Myristoyl-CoA  (cytosol)
   Genes: NZ_CP042582_1_3287269_3285674

10. fatty-acid-CoA ligase (decanoate transport via vectoral Co-A coupling), EC 6.2.1.3
   ATP [cytosol] + CoA [cytosol] + H+ [extracellular space] + Decanoate [extracellular space] => PPi [cytosol] + 2 H+ [cytosol] + AMP [cytosol] + Decanoyl-CoA [cytosol]
   Genes: NZ_CP042582_1_3287269_3285674

11. fatty-acid-CoA ligase (dodecanoate transport via vectoral Co-A coupling), EC 6.2.1.3
   ATP [cytosol] + CoA [cytosol] + H+ [extracellular space] + ddca [extracellular space] => PPi [cytosol] + 2 H+ [cytosol] + AMP [cytosol] + Lauroyl-CoA [cytosol]
   Genes: NZ_CP042582_1_3287269_3285674

12. fatty-acid-CoA ligase (tetradecanoate transport via vectoral Co-A coupling), EC 6.2.1.3
   ATP [cytosol] + CoA [cytosol] + H+ [extracellular space] + Myristic acid [extracellular space] => PPi [cytosol] + 2 H+ [cytosol] + AMP [cytosol] + Myristoyl-CoA [cytosol]
   Genes: NZ_CP042582_1_3287269_3285674

13. fatty-acid-CoA ligase (tetradecenoate transport via vectoral Co-A coupling), EC 6.2.1.3
   ATP [cytosol] + CoA [cytosol] + H+ [extracellular space] + tetradecenoate [extracellular space] => PPi [cytosol] + H+ [cytosol] + AMP [cytosol] + Tetradecenoyl-CoA [cytosol]
   Genes: NZ_CP042582_1_3287269_3285674

14. fatty-acid-CoA ligase (hexadecanoate transport via vectoral Co-A coupling), EC 6.2.1.3
   ATP [cytosol] + CoA [cytosol] + H+ [extracellular space] + Palmitate [extracellular space] => PPi [cytosol] + 2 H+ [cytosol] + AMP [cytosol] + Palmitoyl-CoA [cytosol]
   Genes: NZ_CP042582_1_3287269_3285674

15. fatty-acid-CoA ligase (hexadecenoate transport via vectoral Co-A coupling), EC 6.2.1.3
   ATP [cytosol] + CoA [cytosol] + H+ [extracellular space] + hexadecenoate [extracellular space] => PPi [cytosol] + H+ [cytosol] + AMP [cytosol] + Hexadecenoyl-CoA [cytosol]
   Genes: NZ_CP042582_1_3287269_3285674

16. fatty-acid-CoA ligase (octadecanoate transport via vectoral Co-A coupling), EC 6.2.1.3
   ATP [cytosol] + CoA [cytosol] + H+ [extracellular space] + ocdca [extracellular space] => PPi [cytosol] + 2 H+ [cytosol] + AMP [cytosol] + strcoa [cytosol]
   Genes: NZ_CP042582_1_3287269_3285674

17. fatty-acid-CoA ligase (octadecenoate transport via vectoral Co-A coupling), EC 6.2.1.3
   ATP [cytosol] + CoA [cytosol] + H+ [extracellular space] + octadecenoate [extracellular space] => PPi [cytosol] + H+ [cytosol] + AMP [cytosol] + Octadecenoyl-CoA [cytosol]
   Genes: NZ_CP042582_1_3287269_3285674

18. fatty-acid-CoA ligase (hexanoate transport via vectoral Co-A coupling), EC 6.2.1.3
   ATP [cytosol] + CoA [cytosol] + H+ [extracellular space] + Hexanoate [extracellular space] => PPi [cytosol] + 2 H+ [cytosol] + AMP [cytosol] + Hexanoyl-CoA [cytosol]
   Genes: NZ_CP042582_1_3287269_3285674

19. fatty-acid-CoA ligase (octanoate transport via vectoral Co-A coupling), EC 6.2.1.3
   ATP [cytosol] + CoA [cytosol] + H+ [extracellular space] + octanoate [extracellular space] => PPi [cytosol] + 2 H+ [cytosol] + AMP [cytosol] + Octanoyl-CoA [cytosol]
   Genes: NZ_CP042582_1_3287269_3285674

20. octanoyl-CoA ligase, EC 6.2.1.3
   ATP + CoA + octanoate => PPi + H+ + AMP + Octanoyl-CoA  (cytosol)
   Genes: NZ_CP042582_1_3287269_3285674
   MetaNetX MNXR99205

21. fatty-acid--CoA ligase (octadecynoate), EC 6.2.1.3
   ATP + CoA + octadecynoate => PPi + AMP + Octadecynoyl-CoA  (cytosol)
   Genes: NZ_CP042582_1_3287269_3285674

22. acyl-coenzyme A ligase, EC 6.2.1.3
   ATP + CoA + ocdca => PPi + H+ + AMP + strcoa  (cytosol)
   Genes: NZ_CP042582_1_3287269_3285674
   MetaNetX MNXR99164

23. acyl-coenzyme A ligase, EC 6.2.1.3
   ATP + CoA + ddca => PPi + H+ + AMP + Lauroyl-CoA  (cytosol)
   Genes: NZ_CP042582_1_3287269_3285674
   MetaNetX MNXR120051

24. fatty-acid--CoA ligase (decanoate), peroxisomal, EC 6.2.1.3
   ATP + CoA + Decanoate => PPi + H+ + AMP + Decanoyl-CoA  (cytosol)
   Genes: NZ_CP042582_1_3287269_3285674
   MetaNetX MNXR118203

25. fatty-acid--CoA ligase (Iso-C16:1), EC 6.2.1.3
   ATP + CoA + Fatty acid (Iso-C16:1) <=> PPi + H+ + AMP + Iso-C16:1 CoA  (cytosol)
   Genes: NZ_CP042582_1_3287269_3285674

26. fatty-acid--CoA ligase (anteiso-C17:1), EC 6.2.1.3
   ATP + CoA + Fatty acid (Anteiso-C17:1) <=> PPi + H+ + AMP + Anteiso-C17:1 CoA  (cytosol)
   Genes: NZ_CP042582_1_3287269_3285674

27. fatty-acid--CoA ligase (Iso-C17:1), EC 6.2.1.3
   ATP + CoA + Fatty acid (Iso-C17:1) <=> PPi + H+ + AMP + Iso-C17:1 CoA  (cytosol)
   Genes: NZ_CP042582_1_3287269_3285674

28. fatty-acid--CoA ligase (Iso-C14:0), EC 6.2.1.3
   ATP + CoA + fa1 => PPi + AMP + Iso-C14:0 CoA  (cytosol)
   Genes: NZ_CP042582_1_3287269_3285674

29. fatty-acid--CoA ligase (anteiso-C15:0), EC 6.2.1.3
   ATP + CoA + fa4 => PPi + AMP + Anteiso-C15:0 CoA  (cytosol)
   Genes: NZ_CP042582_1_3287269_3285674

30. fatty-acid--CoA ligase (Iso-C15:0), EC 6.2.1.3
   ATP + CoA + fa3 => PPi + AMP + Iso-C15:0 CoA  (cytosol)
   Genes: NZ_CP042582_1_3287269_3285674

31. fatty-acid--CoA ligase (Iso-C16:0), EC 6.2.1.3
   ATP + CoA + fa6 => PPi + AMP + Iso-C16:0 CoA  (cytosol)
   Genes: NZ_CP042582_1_3287269_3285674

32. fatty-acid--CoA ligase (Iso-C17:0), EC 6.2.1.3
   ATP + CoA + fa11 => PPi + AMP + Iso-C17:0 CoA  (cytosol)
   Genes: NZ_CP042582_1_3287269_3285674

33. acyl coa transferase (c18:1(c9)), EC 6.2.1.3
   ATP + CoA + Oleate => PPi + H+ + AMP + cis-octadec-9-enoyl-coa  (cytosol)
   Genes: NZ_CP042582_1_3287269_3285674
   MetaNetX MNXR122919

Subsystem: linoleate biosynthesis II (animals)